Amino sugar and nucleotide sugar metabolism - Fulvivirga ulvae
KEGG pathway fua00520
Organism: Fulvivirga ulvae (Prokaryotes > Bacteria > Bacteroidota > Fulvivirga)
Projected from a reference pathway through KEGG orthologs, so not all of it need apply to this organism.
Class: Metabolism > Glycan biosynthesis and metabolism

GDP-D-Rha4N biosynthesis, Fru-6P => GDP-D-Rha4N (module M01006, complete in this genome)
(1) D-Fructose 6-phosphate <=> D-Mannose 6-phosphate. D-Mannose 6-phosphate <=> D-Fructose 6-phosphate (R00772, EC 5.3.1.8). Catalysed by mannose-6-phosphate isomerase: LVD17_20110.
(2) D-Mannose 6-phosphate <=> D-Mannose 1-phosphate (R01818, EC 5.4.2.8). Catalysed by phosphomannomutase: glmM (LVD17_10605).
(3) D-Mannose 1-phosphate <=> GDP-mannose. GTP + D-Mannose 1-phosphate <=> Diphosphate + GDP-mannose (R00885, EC 2.7.7.13). Catalysed by mannose-1-phosphate guanylyltransferase: LVD17_06080.
(4) GDP-mannose => GDP-4-dehydro-6-deoxy-D-mannose. GDP-mannose <=> GDP-4-dehydro-6-deoxy-D-mannose + H2O (R00888, EC 4.2.1.47). Catalysed by GDPmannose 4,6-dehydratase: gmd (LVD17_04015).
(5) GDP-4-dehydro-6-deoxy-D-mannose => GDP-4-amino-4,6-dideoxy-alpha-D-mannose. GDP-4-amino-4,6-dideoxy-alpha-D-mannose + 2-Oxoglutarate <=> GDP-4-dehydro-6-deoxy-D-mannose + L-Glutamate (R10460, EC 2.6.1.102). Catalysed by perosamine synthetase: LVD17_22365.

UDP-Gal biosynthesis, Gal => UDP-Gal (module M00554, complete in this genome)
(1) alpha-D-Galactose => alpha-D-Galactose 1-phosphate. ATP + alpha-D-Galactose <=> ADP + alpha-D-Galactose 1-phosphate (R01092, EC 2.7.1.6). Catalysed by galactokinase: galK (LVD17_12610).
(2) alpha-D-Galactose 1-phosphate <=> UDP-alpha-D-galactose. UDP-glucose + alpha-D-Galactose 1-phosphate <=> D-Glucose 1-phosphate + UDP-alpha-D-galactose (R00955, EC 2.7.7.12). Catalysed by UDPglucose--hexose-1-phosphate uridylyltransferase: LVD17_12615.

UDP-GlcA/GalA biosynthesis, UDP-Glc => UDP-GlcA => UDP-GalA (module M00999, complete in this genome)
(1) UDP-glucose => UDP-glucuronate. UDP-glucose + H2O + 2 NAD+ <=> UDP-glucuronate + 2 NADH + 2 H+ (R00286, EC 1.1.1.22). Catalysed by UDPglucose 6-dehydrogenase: LVD17_07875.
(2) UDP-glucuronate <=> UDP-D-galacturonate (R01385, EC 5.1.3.6). Catalysed by UDP-glucuronate 4-epimerase: LVD17_10840.

UDP-MurNAc biosynthesis, Fru-6P => UDP-MurNAc (module M00995, partly present)
(1) D-Fructose 6-phosphate => D-Glucosamine 6-phosphate. L-Glutamine + D-Fructose 6-phosphate <=> L-Glutamate + D-Glucosamine 6-phosphate (R00768, EC 2.6.1.16). Catalysed by glutamine---fructose-6-phosphate transaminase (isomerizing): glmS (LVD17_11680).
(2) D-Glucosamine 6-phosphate <=> alpha-D-Glucosamine 1-phosphate. Reaction R02060. No gene is listed for this step.
(3) alpha-D-Glucosamine 1-phosphate => N-Acetyl-alpha-D-glucosamine 1-phosphate. Reaction R05332. No gene is listed for this step.
(4) N-Acetyl-alpha-D-glucosamine 1-phosphate => UDP-N-acetyl-alpha-D-glucosamine. Reaction R00416. No gene is listed for this step.
(5) UDP-N-acetyl-alpha-D-glucosamine => UDP-N-acetyl-3-(1-carboxyvinyl)-D-glucosamine. Phosphoenolpyruvate + UDP-N-acetyl-alpha-D-glucosamine <=> UDP-N-acetyl-3-(1-carboxyvinyl)-D-glucosamine + Orthophosphate (R00660, EC 2.5.1.7). Catalysed by UDP-N-acetylglucosamine 1-carboxyvinyltransferase: murA (LVD17_01560).
(6) UDP-N-acetyl-3-(1-carboxyvinyl)-D-glucosamine => UDP-N-acetylmuramate. UDP-N-acetylmuramate + NAD+ <=> UDP-N-acetyl-3-(1-carboxyvinyl)-D-glucosamine + NADH + H+ (R03191, EC 1.3.1.98). Catalysed by UDP-N-acetylmuramate dehydrogenase: murB (LVD17_26290). Alternatively: UDP-N-acetylmuramate + NADP+ <=> UDP-N-acetyl-3-(1-carboxyvinyl)-D-glucosamine + NADPH + H+ (R03192, EC 1.3.1.98). Catalysed by UDP-N-acetylmuramate dehydrogenase: murB.

UDP-Glc biosynthesis, Glc => UDP-Glc (module M00549, partly present)
(1) alpha-D-Glucose => alpha-D-Glucose 6-phosphate. ATP + alpha-D-Glucose <=> ADP + alpha-D-Glucose 6-phosphate (R01786, EC 2.7.1.2). Catalysed by glucokinase: LVD17_02490, LVD17_13020, LVD17_25180. Alternatively: Polyphosphate + alpha-D-Glucose <=> Polyphosphate + alpha-D-Glucose 6-phosphate (R02189, EC 2.7.1.63). Catalysed by polyphosphate glucokinase: LVD17_15540.
(2) alpha-D-Glucose 6-phosphate <=> D-Glucose 1-phosphate. D-Glucose 1-phosphate <=> alpha-D-Glucose 6-phosphate (R00959, EC 5.4.2.2). Catalysed by phosphoglucomutase: LVD17_25295.
(3) D-Glucose 1-phosphate <=> UDP-glucose. Reaction R00289. No gene is listed for this step.

Further reactions
1,6-Anhydro-N-acetyl-beta-muramate => N-Acetylmuramic acid 6-phosphate. ATP + 1,6-Anhydro-N-acetyl-beta-muramate + H2O <=> ADP + N-Acetylmuramic acid 6-phosphate (R12755, EC 2.7.1.170). Catalysed by anhydro-N-acetylmuramic acid kinase: LVD17_06445.
UDP-glucose <=> UDP-alpha-D-galactose (R00291, EC 5.1.3.2). Catalysed by UDP-glucose 4-epimerase: galE (LVD17_10830), LVD17_25975.
D-Glucosamine 6-phosphate => D-Fructose 6-phosphate. D-Glucosamine 6-phosphate + H2O <=> D-Fructose 6-phosphate + Ammonia (R00765, EC 3.5.99.6). Catalysed by glucosamine-6-phosphate deaminase: nagB (LVD17_02480), nagB (LVD17_13025).
Chitin => N-Acetyl-D-glucosamine. Chitin + H2O <=> N-Acetyl-D-glucosamine + Chitin (R01206, EC 3.2.1.14). Catalysed by chitinase: LVD17_24225, LVD17_24230.
Chitin => Chitobiose. Chitin + H2O <=> Chitobiose + Chitin (R02334, EC 3.2.1.14). Catalysed by chitinase: LVD17_24225, LVD17_24230.
Chitobiose => N-Acetyl-D-glucosamine. Chitobiose + H2O <=> 2 N-Acetyl-D-glucosamine (R00022, EC 3.2.1.52). Catalysed by beta-N-acetylhexosaminidase: LVD17_09510; hexosaminidase: LVD17_02455, LVD17_13030.
N-Acetylmuramic acid 6-phosphate <=> N-Acetyl-D-glucosamine 6-phosphate. (R)-Lactate + N-Acetyl-D-glucosamine 6-phosphate <=> N-Acetylmuramic acid 6-phosphate + H2O (R08555, EC 4.2.1.126). Catalysed by N-acetylmuramic acid 6-phosphate etherase: murQ (LVD17_11850).
alpha-D-Glucose 6-phosphate <=> beta-D-Fructose 6-phosphate (R02740, EC 5.3.1.9). Catalysed by glucose-6-phosphate isomerase: pgi (LVD17_24735).
alpha-D-Glucose 6-phosphate <=> D-Fructose 6-phosphate (R13199, EC 5.3.1.9). Catalysed by glucose-6-phosphate isomerase: pgi.
D-Glucose 1-phosphate <=> CDP-glucose. CTP + D-Glucose 1-phosphate <=> Diphosphate + CDP-glucose (R00956, EC 2.7.7.33). Catalysed by glucose-1-phosphate cytidylyltransferase: rfbF (LVD17_06030).
1,4-beta-D-Xylan => D-Xylose. D-Xylose + 1,4-beta-D-Xylan <=> 1,4-beta-D-Xylan + H2O (R01433, EC 3.2.1.37). Catalysed by xylan 1,4-beta-xylosidase: LVD17_26810.
Arabinan => L-Arabinose. Arabinan + H2O <=> Arabinan + L-Arabinose (R01762, EC 3.2.1.55). Catalysed by alpha-L-arabinofuranosidase: LVD17_17600.
GDP-L-fucose <=> GDP-4-dehydro-6-deoxy-D-mannose. GDP-L-fucose + NADP+ <=> GDP-4-dehydro-6-deoxy-D-mannose + NADPH + H+ (R05692, EC 1.1.1.271). Catalysed by GDP-L-fucose synthase: LVD17_04020.
D-Fructose => D-Fructose 6-phosphate. ATP + D-Fructose <=> ADP + D-Fructose 6-phosphate (R00760, EC 2.7.1.4). Catalysed by fructokinase: LVD17_21145.

Other genes on the map
LVD17_10835: nucleotide sugar dehydrogenase [K02474; EC 1.1.1.136, 1.1.1.-]
pseB (LVD17_17995): UDP-N-acetylglucosamine 4,6-dehydratase (inverting) [K15894; EC 4.2.1.115]
pseI (LVD17_18025): pseudaminic acid synthase [K15898; EC 2.5.1.97]
neuC (LVD17_25520): UDP-N-acetylglucosamine 2-epimerase [K18429; EC 3.2.1.184]
LVD17_25525: N-acetylneuraminate synthase family protein [K18430; EC 2.5.1.101]
rfbG (LVD17_06025): CDP-glucose 4,6-dehydratase [K01709; EC 4.2.1.45]

Modules complete in this genome
UDP-Gal biosynthesis, Gal => UDP-Gal (M00554)
UDP-GlcA/GalA biosynthesis, UDP-Glc => UDP-GlcA => UDP-GalA (M00999)
GDP-D-Rha4N biosynthesis, Fru-6P => GDP-D-Rha4N (M01006)
GDP-Man biosynthesis, Fru-6P => GDP-Man (M01000)
